Protein translocation > chloroplast > inner envelope TIC translocation system > AAA-ATPase motor complex > FtsH12-FtsHi subcomplex > component FtsHi
Lactuca sativa, MapMan bin assignment (PLAZA 5.0)

Identifier: 23.1.3.4.1.2
Parent bin: Protein translocation > chloroplast > inner envelope TIC translocation system > AAA-ATPase motor complex > FtsH12-FtsHi subcomplex

Genes assigned to this bin (6):
- Lsat_1_v5_gn_4_175240
- Lsat_1_v5_gn_4_137601
- Lsat_1_v5_gn_2_86220
- Lsat_1_v5_gn_4_175320
- Lsat_1_v5_gn_3_94620
- Lsat_1_v5_gn_4_99881
